A KEGG organism pathway
Organism: Naumovozyma castellii (Eukaryotes > Fungi > Ascomycetes > Saccharomycetes)
Derived from the reference map by orthology, which does not show that the pathway is active here.

[Interactions and regulation (reference wiring, genes placed by orthology)]
NCAS0C04860 activates NCAS0B01200.
NCAS0B01200 activates NCAS0F03270.
NCAS0E00590 activates NCAS0G02490.
NCAS0C04860 activates NCAS0F03270.
NCAS0I00170 activates NCAS0F03270 and NCAS0C03400.

[Genes]
NCAS0C04860 (NCAS_0C04860): cysteine desulfurase [K04487; EC 2.8.1.7]
NCAS0B01200 (NCAS_0B01200): thiosulfate sulfurtransferase [K01011; EC 2.8.1.1, 2.8.1.2]
NCAS0I00170 (NCAS_0I00170): ubiquitin-related modifier URM1 [K12161]
NCAS0F03270 (NCAS_0F03270): uncharacterized protein [K11996; EC 2.7.7.80, 2.8.1.11]
NCAS0E00590 (NCAS_0E00590): uncharacterized protein [K14168; EC 2.7.7.-]
NCAS0G02490 (NCAS_0G02490): uncharacterized protein [K14169]
NCAS0C03400 (NCAS_0C03400): thioredoxin peroxidase AHP1 [K14171; EC 1.11.1.24]

Name of this pathway: Sulfur relay system - Naumovozyma castellii
KEGG pathway ncs04122
Class: Genetic Information Processing > Folding, sorting and degradation
